EMBL GEMs Tepidicaulis marinus MA2: Cofactor and Prosthetic Group Biosynthesis
Organism: Tepidicaulis marinus MA2
134 reactions and 114 genes.
The model file names no subsystems; reactions are grouped by the subsystem or pathway that their identifiers have in BiGG, VMH, KEGG or MetaCyc, so a group may be only a fragment of its pathway.

1. 4-amino-4-deoxychorismate synthase, EC 2.6.1.85
   Chorismate + L-Glutamine => 4-amino-4-deoxychorismate + L-Glutamate  (cytosol)
   Genes: WP_045443924.1 and WP_081875387.1

2. 4-aminobenzoate synthase, EC 4.1.3.38
   4-amino-4-deoxychorismate => 4-Aminobenzoate + H+ + Pyruvate  (cytosol)
   Genes: WP_045443522.1 or WP_081875422.1

3. Dihydropteroate synthase, EC 2.5.1.15
   4-Aminobenzoate + 6-hydroxymethyl-dihydropterin pyrophosphate => Dihydropteroate + Diphosphate  (cytosol)
   Genes: WP_045449279.1

4. Dihydrofolate synthase, EC 6.3.2.17
   ATP + Dihydropteroate + L-Glutamate => ADP + 7,8-Dihydrofolate + H+ + Phosphate  (cytosol)
   Genes: WP_045448755.1 or WP_045449279.1

5. Dihydrofolate reductase, EC 1.5.1.3
   7,8-Dihydrofolate + H+ + NADPH <=> NADP+ + 5,6,7,8-Tetrahydrofolate  (cytosol)
   Genes: WP_045442041.1 or WP_045444791.1

6. Gamma-glutamylcysteine synthetase, EC 6.3.2.2
   ATP + L-Cysteine + L-Glutamate => ADP + Gamma-L-Glutamyl-L-cysteine + H+ + Phosphate  (cytosol)

7. Glutathione synthetase, EC 6.3.2.3
   ATP + Gamma-L-Glutamyl-L-cysteine + Glycine => ADP + Reduced glutathione + H+ + Phosphate  (cytosol)
   Genes: WP_045441955.1

8. Formaldehyde glutathione ligase (spontaneous), EC 4.4.1.22
   Formaldehyde + Reduced glutathione <=> Hydroxymethylglutathione  (cytosol)
   Genes: none (spontaneous)

9. Formaldehyde dehydrogenase, EC 1.1.1, 1.1.1.284
   Hydroxymethylglutathione + NAD+ <=> S-Formylglutathione + H+ + NADH  (cytosol)
   Genes: WP_045444782.1

10. S-Formylglutathione hydralase, EC 3.1.2.12
   S-Formylglutathione + H2O => Formate + Reduced glutathione + H+  (cytosol)
   Genes: WP_081875443.1

11. Glutathione oxidoreductase, EC 1.8.1.7
   Oxidized glutathione + H+ + NADPH <=> 2 Reduced glutathione + NADP+  (cytosol)
   Genes: WP_045447609.1 or WP_045449921.1

12. Glutamyl-tRNA synthetase, EC 6.1.1.24
   ATP + L-Glutamate + TRNA (Glu) => AMP + L-Glutamyl-tRNA(Glu) + Diphosphate  (cytosol)
   Genes: WP_045443669.1 or WP_045443941.1 or WP_045447582.1

13. Glutamyl-tRNA reductase, EC 1.2.1.70
   L-Glutamyl-tRNA(Glu) + H+ + NADPH => L-Glutamate 1-semialdehyde + NADP+ + TRNA (Glu)  (cytosol)

14. Glutamate-1-semialdehyde aminotransferase, EC 5.4.3.8
   L-Glutamate 1-semialdehyde <=> 5-Amino-4-oxopentanoate  (cytosol)
   Genes: WP_045449296.1

15. Porphobilinogen synthase, EC 4.2.1.24
   2 5-Amino-4-oxopentanoate => H+ + 2 H2O + Porphobilinogen  (cytosol)
   Genes: WP_045442812.1

16. Hydroxymethylbilane synthase, EC 4.3.1.8
   H2O + 4 Porphobilinogen => Hydroxymethylbilane + 4 Ammonium  (cytosol)
   Genes: WP_045441635.1

17. Uroporphyrinogen-III synthase, EC 4.2.1.75
   Hydroxymethylbilane => H2O + Uroporphyrinogen III  (cytosol)
   Genes: WP_081875505.1

18. Uroporphyrinogen methyltransferase, EC 2.1.1.107
   2 S-Adenosyl-L-methionine + Uroporphyrinogen III => 2 S-Adenosyl-L-homocysteine + Dihydrosirohydrochlorin + H+  (cytosol)
   Genes: WP_045447757.1 or WP_081875505.1

19. Sirohydrochlorin dehydrogenase (NAD), EC 1.3.1.76
   Dihydrosirohydrochlorin + NAD+ => H+ + NADH + Sirohydrochlorin  (cytosol)
   Genes: WP_045447757.1 or WP_045448914.1

20. Sirohydrochlorin ferrochelatase, EC 4.99.1.4
   Fe2+ + Sirohydrochlorin => 3 H+ + Siroheme  (cytosol)
   Genes: WP_045447757.1 or WP_045448914.1

21. Uroporphyrinogen decarboxylase (uroporphyrinogen III), EC 4.1.1.37
   4 H+ + Uroporphyrinogen III => 4 CO2 + Coproporphyrinogen III  (cytosol)
   Genes: WP_045441833.1

22. Coproporphyrinogen oxidase (O2 required), EC 1.3.3.3
   Coproporphyrinogen III + 2 H+ + O2 => 2 CO2 + 2 H2O + Protoporphyrinogen IX  (cytosol)
   Genes: WP_045441919.1 or WP_045447856.1

23. Protoporphyrinogen oxidase (aerobic), EC 1.3.3.4
   1.5 O2 + Protoporphyrinogen IX => 3 H2O + Protoporphyrin  (cytosol)
   Genes: WP_045441831.1 or WP_081875532.1

24. Ferrochelatase, EC 4.99.1.1
   Fe2+ + Protoporphyrin => 2 H+ + Protoheme  (cytosol)
   Genes: WP_045441832.1

25. Heme O synthase, EC 2.5.1.-
   Farnesyl diphosphate + H2O + Protoheme => Heme O + Diphosphate  (cytosol)
   Genes: WP_045445246.1

26. Oxygen Independent coproporphyrinogen-III oxidase, EC 1.3.99.22
   2 S-Adenosyl-L-methionine + Coproporphyrinogen III => 2 CO2 + 2 5'-Deoxyadenosine + 2 L-Methionine + Protoporphyrinogen IX  (cytosol)
   Genes: WP_045441919.1 or WP_045447859.1

27. 5'-deoxyadenosine nuclosidase
   5'-Deoxyadenosine + H2O => 5'-deoxyribose + Adenine  (cytosol)

28. O-Phospho-4-hydroxy-L-threonine:2-oxoglutarate aminotransferase, EC 2.6.1.52
   L-Glutamate + 2-Oxo-3-hydroxy-4-phosphobutanoate <=> 2-Oxoglutarate + O-Phospho-4-hydroxy-L-threonine  (cytosol)

29. 4-Hydroxy-L-threonine synthase, EC 4.2.3.1
   H2O + O-Phospho-4-hydroxy-L-threonine => 4-Hydroxy-L-threonine + Phosphate  (cytosol)
   Genes: WP_045445260.1

30. Pyridoxine 5'-phosphate synthase
   1-deoxy-D-xylulose 5-phosphate + NAD+ + O-Phospho-4-hydroxy-L-threonine => CO2 + H+ + 2 H2O + NADH + Pyridoxine 5'-phosphate + Phosphate  (cytosol)
   Genes: WP_045442853.1 and WP_045444302.1

31. Pyridoxine 5'-phosphate oxidase, EC 1.4.3.5
   O2 + Pyridoxine 5'-phosphate => Hydrogen peroxide + Pyridoxal 5'-phosphate  (cytosol)
   Genes: WP_045448404.1

32. D-alanine transaminase
   D-Alanine + Pyridoxal 5'-phosphate => Pyridoxamine 5'-phosphate + Pyruvate  (cytosol)
   Genes: WP_045442798.1

33. Hypothetical enyme, EC 3.1.3.74
   H2O + Pyridoxamine 5'-phosphate => Phosphate + Pyridoxamine  (cytosol)

34. Pyridoxamine kinase, EC 2.7.1.35
   ATP + Pyridoxamine => ADP + H+ + Pyridoxamine 5'-phosphate  (cytosol)
   Genes: WP_045443254.1

35. Pyridoxamine 5'-phosphate oxidase, EC 1.4.3.5
   H2O + O2 + Pyridoxamine 5'-phosphate => Hydrogen peroxide + Ammonium + Pyridoxal 5'-phosphate  (cytosol)
   Genes: WP_045448404.1

36. Alanine transaminase
   L-Alanine + Pyridoxal 5'-phosphate => Pyridoxamine 5'-phosphate + Pyruvate  (cytosol)
   Genes: WP_045442798.1

37. Pyridoxal 5-phosphate phosphatase, EC 3.1.3.74
   H2O + Pyridoxal 5'-phosphate => Phosphate + Pyridoxal  (cytosol)
   Genes: WP_045443254.1

38. Pyridoxal kinase, EC 2.7.1.35
   ATP + Pyridoxal => ADP + H+ + Pyridoxal 5'-phosphate  (cytosol)
   Genes: WP_045443254.1

39. Pyridoxine 5-phosphate phosphatase, EC 3.1.3.74
   H2O + Pyridoxine 5'-phosphate => Phosphate + Pyridoxine  (cytosol)
   Genes: WP_045443254.1

40. Pyridoxine kinase, EC 2.7.1.35
   ATP + Pyridoxine => ADP + H+ + Pyridoxine 5'-phosphate  (cytosol)
   Genes: WP_045443254.1

41. S-adenosylmethione:2-demethylmenaquinone methyltransferase
   2-Demethylmenaquinone 8 + S-Adenosyl-L-methionine => S-Adenosyl-L-homocysteine + H+ + Menaquinone 8  (cytosol)
   Genes: WP_045442370.1 or WP_045445035.1

42. L-aspartate oxidase
   L-Aspartate + Menaquinone 8 => H+ + Iminoaspartate + Menaquinol 8  (cytosol)
   Genes: WP_045445374.1

43. Quinolinate synthase, EC 2.5.1.72
   Dihydroxyacetone phosphate + Iminoaspartate => 2 H2O + Phosphate + Quinolinate  (cytosol)
   Genes: WP_081875470.1

44. Nicotinate-nucleotide diphosphorylase (carboxylating), EC 2.4.2.19
   2 H+ + 5-Phospho-alpha-D-ribose 1-diphosphate + Quinolinate => CO2 + Nicotinate D-ribonucleotide + Diphosphate  (cytosol)
   Genes: WP_045445493.1

45. 4-amino-2-methyl-5-phosphomethylpyrimidine synthetase
   5-amino-1-(5-phospho-D-ribosyl)imidazole + H2O => 4-Amino-2-methyl-5-phosphomethylpyrimidine + 2 Formate + 4 H+  (cytosol)
   Genes: WP_045449040.1

46. Phosphomethylpyrimidine kinase, EC 2.7.4.7
   4-Amino-2-methyl-5-phosphomethylpyrimidine + ATP => 2-Methyl-4-amino-5-hydroxymethylpyrimidine diphosphate + ADP  (cytosol)
   Genes: WP_045449274.1

47. Thiamine-phosphate diphosphorylase, EC 2.5.1.3
   2-Methyl-4-amino-5-hydroxymethylpyrimidine diphosphate + 4-Methyl-5-(2-phosphoethyl)-thiazole + H+ => Diphosphate + Thiamin monophosphate  (cytosol)
   Genes: WP_045449274.1 or WP_081875321.1

48. Thiamine-phosphate kinase, EC 2.7.4.16
   ATP + Thiamin monophosphate => ADP + Thiamine diphosphate  (cytosol)
   Genes: WP_045442785.1

49. 4-amino-2-methyl-5-phosphomethylpyrimidine synthetase
   5-amino-1-(5-phospho-D-ribosyl)imidazole + H2O + NAD+ => 4-Amino-2-methyl-5-phosphomethylpyrimidine + 2 Formate + 3 H+ + NADH  (cytosol)
   Genes: WP_045449040.1

50. Aspartate 1-decarboxylase, EC 4.1.1.15
   L-Aspartate + H+ => Beta-Alanine + CO2  (cytosol)
   Genes: WP_045449554.1

51. Pantothenate synthase, EC 6.3.2.1
   Beta-Alanine + ATP + (R)-Pantoate => AMP + H+ + (R)-Pantothenate + Diphosphate  (cytosol)
   Genes: WP_045449012.1

52. Pantothenate kinase, EC 2.7.1.33
   ATP + (R)-Pantothenate => D-4'-Phosphopantothenate + ADP + H+  (cytosol)
   Genes: WP_081875286.1

53. Phosphopantothenate-cysteine ligase, EC 6.3.2.5
   D-4'-Phosphopantothenate + CTP + L-Cysteine => N-((R)-4-Phosphopantothenoyl)-L-cysteine + CMP + H+ + Diphosphate  (cytosol)
   Genes: WP_045442062.1

54. Phosphopantothenoylcysteine decarboxylase, EC 4.1.1.36
   N-((R)-4-Phosphopantothenoyl)-L-cysteine + H+ => CO2 + Pantetheine 4'-phosphate  (cytosol)
   Genes: WP_045442062.1

55. Pantetheine-phosphate adenylyltransferase, EC 2.7.7.3
   ATP + H+ + Pantetheine 4'-phosphate => Dephospho-CoA + Diphosphate  (cytosol)
   Genes: WP_045442530.1

56. Dephospho-CoA kinase, EC 2.7.1.24
   ATP + Dephospho-CoA => ADP + CoA + H+  (cytosol)
   Genes: WP_045442308.1

57. L-aspartate oxidase
   L-Aspartate + Ubiquinone-8 => H+ + Iminoaspartate + Ubiquinol-8  (cytosol)
   Genes: WP_045445374.1

58. L-aspartate oxidase, EC 1.5.99
   L-Aspartate + Fumarate => H+ + Iminoaspartate + Succinate  (cytosol)
   Genes: WP_045445374.1

59. L-aspartate oxidase, EC 1.4.3.16
   L-Aspartate + O2 => H+ + Hydrogen peroxide + Iminoaspartate  (cytosol)
   Genes: WP_045445374.1

60. Biotin synthase (ala-L producing)
   L-Cysteine + Dethiobiotin => L-Alanine + Biotin + 2 H+  (cytosol)
   Genes: WP_081875305.1

61. Biotin synthase, EC 2.8.1.6
   Dethiobiotin + 2 Sulfur <=> Biotin + Hydrogen sulfide  (cytosol)

62. Biotin synthase, EC 2.8.1.6
   S-Adenosyl-L-methionine + Dethiobiotin + Sulfur => Biotin + 5'-Deoxyadenosine + H+ + L-Methionine  (cytosol)
   Genes: WP_081875305.1

63. Cyclic pyranopterin monophosphate synthase, EC 4.1.99.18
   GTP + H2O => Cyclic pyranopterin monophosphate + Diphosphate  (cytosol)
   Genes: WP_045443934.1 and WP_045448093.1

64. Molybdopterin synthase
   Cyclic pyranopterin monophosphate + Cu2+ + 2 MoaD Protein with thiocarboxylate => 5 H+ + 2 MoaD Protein with carboxylate + Molybdopterin  (cytosol)
   Genes: WP_045447937.1 and WP_045447940.1

65. Molybdopterin synthase sulfurylase
   ATP + H+ + MoaD Protein with carboxylate => MoaD Protein with bound AMP + Diphosphate  (cytosol)

66. MoaD sulfuration (nadh, assumed)
   IscS with bound sulfur + MoaD Protein with bound AMP + NADH => AMP + IscS sulfur acceptor protein + MoaD Protein with thiocarboxylate + NAD+  (cytosol)
   Genes: WP_045447940.1 and WP_045449030.1

67. ISC Cysteine desulfuration
   L-Cysteine + IscS sulfur acceptor protein => L-Alanine + IscS with bound sulfur  (cytosol)
   Genes: WP_045444156.1 or WP_045449030.1

68. Thiazole phosphate synthesis
   ATP + Dehydroglycine + 1-deoxy-D-xylulose 5-phosphate + H+ + IscS with bound sulfur + NADPH => 4-Methyl-5-(2-phosphoethyl)-thiazole + AMP + CO2 + 2 H2O + IscS sulfur acceptor protein + NADP+ + Diphosphate  (cytosol)
   Genes: WP_045442047.1 and WP_045444156.1 and WP_045444216.1 and WP_081875321.1

69. Molybdopterin adenylyltransferase, EC 2.7.7.75
   ATP + H+ + Molybdopterin => Adenylated molybdopterin + Diphosphate  (cytosol)
   Genes: WP_045445335.1

70. Bis-molybdenum cofactor synthase
   Molybdenum cofactor + Adenylated molybdopterin => AMP + Bis-molybdenum cofactor + Cu2+  (cytosol)
   Genes: WP_045443936.1

71. Bis-molybdopterin guanine dinucleotide synthase (single GDP)
   Bis-molybdenum cofactor + GTP + H+ => Bis-molybdopterin mono-guanine dinucleotide + Diphosphate  (cytosol)
   Genes: WP_045447742.1

72. Bis-molybdopterin guanine dinucleotide synthase
   Bis-molybdopterin mono-guanine dinucleotide + GTP + H+ => Bis-molybdopterin guanine dinucleotide + Diphosphate  (cytosol)
   Genes: WP_045447742.1

73. Molybdenum cofactor synthase
   2 H+ + Molybdate + Adenylated molybdopterin => AMP + Cu2+ + H2O + Molybdenum cofactor  (cytosol)
   Genes: WP_045443936.1

74. 3,4-Dihydroxy-2-butanone-4-phosphate synthase, EC 4.1.99.12
   D-Ribulose 5-phosphate => 3,4-dihydroxy-2-butanone 4-phosphate + Formate + H+  (cytosol)
   Genes: WP_045442792.1

75. Riboflavin synthase, EC 2.5.1.78
   4-(1-D-Ribitylamino)-5-aminouracil + 3,4-dihydroxy-2-butanone 4-phosphate => 6,7-Dimethyl-8-(1-D-ribityl)lumazine + 2 H2O + Phosphate  (cytosol)
   Genes: WP_045442790.1

76. Riboflavin synthase, EC 2.5.1.9
   2 6,7-Dimethyl-8-(1-D-ribityl)lumazine => 4-(1-D-Ribitylamino)-5-aminouracil + Riboflavin  (cytosol)
   Genes: WP_045442790.1 or WP_045442794.1

77. Riboflavin kinase, EC 2.7.1.26
   ATP + Riboflavin => ADP + FMN + H+  (cytosol)
   Genes: WP_045445147.1 or WP_045447625.1

78. FMN adenylyltransferase, EC 2.7.7.2
   ATP + FMN + H+ => FAD + Diphosphate  (cytosol)
   Genes: WP_045445147.1

79. FMN reductase, EC 1.5.1.42
   FMN + H+ + NADH => Reduced FMN + NAD+  (cytosol)
   Genes: WP_045442455.1

80. 1,4-dihydroxy-2-napthoyl-CoA synthase
   H+ + O-Succinylbenzoyl-CoA => 1,4-dihydroxy-2-napthoyl-CoA + H2O  (cytosol)

81. 1,4-dihydroxy-2-napthoyl-CoA thioesterase
   1,4-dihydroxy-2-napthoyl-CoA + H2O => CoA + 1,4-Dihydroxy-2-naphthoate + H+  (cytosol)
   Genes: WP_045449299.1

82. 1,4-dihydroxy-2-naphthoate octaprenyltransferase, EC 2.5.1.74
   1,4-Dihydroxy-2-naphthoate + H+ + All-trans-Octaprenyl diphosphate => 2-Demethylmenaquinol 8 + CO2 + Diphosphate  (cytosol)

83. S-adenosylmethione:2-demthylmenaquinole methyltransferase (menaquinone 8), EC 2.1.1.163
   2-Demethylmenaquinol 8 + S-Adenosyl-L-methionine => S-Adenosyl-L-homocysteine + H+ + Menaquinol 8  (cytosol)
   Genes: WP_045442370.1 or WP_045444609.1 or WP_045449543.1

84. 1-Deoxy-D-xylulose kinase, EC 2.7.1
   ATP + 1-deoxy-D-xylulose => ADP + 1-deoxy-D-xylulose 5-phosphate + H+  (cytosol)

85. 1-deoxy-D-xylulose reductoisomerase, EC 1.1.1.267
   1-deoxy-D-xylulose 5-phosphate + H+ + NADPH => 2-C-methyl-D-erythritol 4-phosphate + NADP+  (cytosol)
   Genes: WP_045443963.1

86. 2-C-methyl-D-erythritol 4-phosphate cytidylyltransferase, EC 2.7.7.60
   2-C-methyl-D-erythritol 4-phosphate + CTP + H+ => 4-(cytidine 5'-diphospho)-2-C-methyl-D-erythritol + Diphosphate  (cytosol)

87. 4-(cytidine 5'-diphospho)-2-C-methyl-D-erythritol kinase, EC 2.7.1.148
   4-(cytidine 5'-diphospho)-2-C-methyl-D-erythritol + ATP => 2-phospho-4-(cytidine 5'-diphospho)-2-C-methyl-D-erythritol + ADP + H+  (cytosol)
   Genes: WP_045445347.1

88. 2-C-methyl-D-erythritol 2,4-cyclodiphosphate synthase, EC 4.6.1.12
   2-phospho-4-(cytidine 5'-diphospho)-2-C-methyl-D-erythritol => 2-C-methyl-D-erythritol 2,4-cyclodiphosphate + CMP  (cytosol)
   Genes: WP_045443876.1

89. 2C-methyl-D-erythritol 2,4 cyclodiphosphate dehydratase
   2-C-methyl-D-erythritol 2,4-cyclodiphosphate + NADH => 1-hydroxy-2-methyl-2-(E)-butenyl 4-diphosphate + H2O + NAD+  (cytosol)
   Genes: WP_045446356.1

90. 1-hydroxy-2-methyl-2-(E)-butenyl 4-diphosphate reductase (dmpp), EC 1.17.1.2
   H+ + 1-hydroxy-2-methyl-2-(E)-butenyl 4-diphosphate + NADH => Dimethylallyl diphosphate + H2O + NAD+  (cytosol)
   Genes: WP_045445472.1 or WP_081875643.1

91. Dimethylallyltranstransferase, EC 2.5.1.1
   Dimethylallyl diphosphate + Isopentenyl diphosphate => Geranyl diphosphate + Diphosphate  (cytosol)
   Genes: WP_045445350.1 or WP_045448388.1

92. Geranyltranstransferase, EC 2.5.1.10
   Geranyl diphosphate + Isopentenyl diphosphate => Farnesyl diphosphate + Diphosphate  (cytosol)
   Genes: WP_045445350.1 or WP_045448388.1

93. Octaprenyl pyrophosphate synthase, EC 2.5.1.90
   Farnesyl diphosphate + 5 Isopentenyl diphosphate => All-trans-Octaprenyl diphosphate + 5 Diphosphate  (cytosol)
   Genes: WP_045445350.1

94. Hydroxybenzoate octaprenyltransferase, EC 2.5.1.39
   4-Hydroxybenzoate + All-trans-Octaprenyl diphosphate => 3-Octaprenyl-4-hydroxybenzoate + Diphosphate  (cytosol)
   Genes: WP_045445237.1

95. Octaprenyl-hydroxybenzoate decarboxylase, EC 4.1.1.98
   3-Octaprenyl-4-hydroxybenzoate + H+ => 2-Octaprenylphenol + CO2  (cytosol)

96. 2-Octaprenylphenol hydroxylase
   2-Octaprenylphenol + 0.5 O2 => 2-Octaprenyl-6-hydroxyphenol  (cytosol)
   Genes: WP_045442070.1

97. Undecaprenyl diphosphate synthase, EC 2.5.1, 2.5.1.31, 2.5.1.
   Farnesyl diphosphate + 8 Isopentenyl diphosphate => 8 Diphosphate + Undecaprenyl diphosphate  (cytosol)
   Genes: WP_045443969.1

98. 1-hydroxy-2-methyl-2-(E)-butenyl 4-diphosphate reductase (ipdp), EC 1.17.1.2
   H+ + 1-hydroxy-2-methyl-2-(E)-butenyl 4-diphosphate + NADH => H2O + Isopentenyl diphosphate + NAD+  (cytosol)
   Genes: WP_045445472.1 or WP_081875643.1

99. Thiazole phosphate synthesis
   ATP + L-Cysteine + 1-deoxy-D-xylulose 5-phosphate + L-Tyrosine => 4-Methyl-5-(2-phosphoethyl)-thiazole + L-Alanine + AMP + CO2 + H+ + H2O + Diphosphate + 4-Hydroxy-benzyl alcohol  (cytosol)
   Genes: WP_045442785.1

100. Erythrose 4-phosphate dehydrogenase, EC 1.2.1.72
   D-Erythrose 4-phosphate + H2O + NAD+ <=> 4-Phospho-D-erythronate + 2 H+ + NADH  (cytosol)
   Genes: WP_045449317.1

101. Erythronate 4-phosphate (4per) dehydrogenase, EC 1.1.1.290
   4-Phospho-D-erythronate + NAD+ <=> H+ + NADH + 2-Oxo-3-hydroxy-4-phosphobutanoate  (cytosol)

102. GDP diphosphokinase, EC 2.7.6.5
   ATP + GDP => AMP + H+ + Guanosine 3',5'-bis(diphosphate)  (cytosol)
   Genes: WP_045442859.1

103. Guanosine-3',5'-bis(diphosphate) 3'-diphosphatase, EC 3.1.7.2
   H2O + Guanosine 3',5'-bis(diphosphate) => GDP + Diphosphate  (cytosol)
   Genes: WP_045442859.1

104. Glutathione hydralase (periplasmic), EC 3.4.19, 3.4.19.13
   Reduced glutathione + H2O => Cys-Gly + L-Glutamate  (periplasm)
   Genes: WP_081875414.1

105. GTP cyclohydrolase I, EC 3.5.4.16
   GTP + H2O => 2-Amino-4-hydroxy-6-(erythro-1,2,3-trihydroxypropyl)dihydropteridine triphosphate + Formate + H+  (cytosol)
   Genes: WP_045443905.1 or WP_045448321.1

106. Dihydroneopterin triphosphate pyrophosphatase, EC 3.6.1.67
   2-Amino-4-hydroxy-6-(erythro-1,2,3-trihydroxypropyl)dihydropteridine triphosphate + H2O => Dihydroneopterin monophosphate + H+ + Diphosphate  (cytosol)
   Genes: WP_045443217.1 or WP_045443338.1 or WP_045446383.1 or WP_045448791.1 or WP_081875658.1

107. Dihydroneopterin monophosphate dephosphorylase, EC 3.6.1.-
   Dihydroneopterin monophosphate + H2O => Dihydroneopterin + Phosphate  (cytosol)
   Genes: WP_045443338.1 or WP_045448791.1 or WP_081875658.1

108. Dihydroneopterin aldolase reversible, EC 4.1.2.25
   Dihydroneopterin <=> 6-hydroxymethyl dihydropterin + Glycolaldehyde  (cytosol)
   Genes: WP_045443318.1 or WP_045447949.1

109. 6-hydroxymethyl-dihydropterin pyrophosphokinase, EC 2.7.6.3
   6-hydroxymethyl dihydropterin + ATP => 6-hydroxymethyl-dihydropterin pyrophosphate + AMP + H+  (cytosol)
   Genes: WP_081875352.1

110. GTP cyclohydrolase II (25drapp), EC 3.5.4.25
   GTP + 3 H2O => 2,5-Diamino-6-(ribosylamino)-4-(3H)-pyrimidinone 5'-phosphate + Formate + 2 H+ + Diphosphate  (cytosol)
   Genes: WP_045442792.1

111. Diaminohydroxyphosphoribosylaminopryrimidine deaminase (25drapp), EC 3.5.4.26
   2,5-Diamino-6-(ribosylamino)-4-(3H)-pyrimidinone 5'-phosphate + H+ + H2O => 5-Amino-6-(5'-phosphoribosylamino)uracil + Ammonium  (cytosol)
   Genes: WP_052379159.1

112. 5-amino-6-(5-phosphoribosylamino)uracil reductase, EC 1.1.1.193
   5-Amino-6-(5'-phosphoribosylamino)uracil + H+ + NADPH => 5-Amino-6-(5'-phosphoribitylamino)uracil + NADP+  (cytosol)
   Genes: WP_052379159.1

113. Pyrimidine phosphatase, EC 3.1.3.-
   5-Amino-6-(5'-phosphoribitylamino)uracil + H2O => 4-(1-D-Ribitylamino)-5-aminouracil + Phosphate  (cytosol)

114. GTP diphosphokinase, EC 2.7.6.5
   ATP + GTP => AMP + Guanosine 3'-diphosphate 5'-triphosphate + H+  (cytosol)
   Genes: WP_045442859.1

115. Guanosine 3'-diphosphate 5'-triphosphate 3'-diphosphatase, EC 3.1.7.2
   Guanosine 3'-diphosphate 5'-triphosphate + H2O => GTP + Diphosphate  (cytosol)

116. Hydroxymethylpyrimidine kinase (ATP), EC 2.7.1.49
   4-Amino-5-hydroxymethyl-2-methylpyrimidine + ATP => 4-Amino-2-methyl-5-phosphomethylpyrimidine + ADP + H+  (cytosol)
   Genes: WP_045449274.1

117. Lipoyl(octanoyl) transferase
   H+ + Octanoyl-ACP (n-C8:0ACP) => Acyl carrier protein + Octanoate (protein bound)  (cytosol)
   Genes: WP_045448918.1

118. Lipoate synthase
   [4Fe-4S] iron-sulfur cluster + 2 S-Adenosyl-L-methionine + H+ + NAD+ + Octanoate (protein bound) => [2Fe-2S] iron-sulfur cluster + 2 5'-Deoxyadenosine + 2 Fe2+ + Lipoate (protein bound) + 2 L-Methionine + NADH  (cytosol)
   Genes: WP_045443884.1

119. Biotin synthase
   [2Fe-2S] iron-sulfur cluster + S-Adenosyl-L-methionine + Dethiobiotin => [2Fe-1S] desulfurated iron-sulfur cluster + Biotin + 5'-Deoxyadenosine + H+ + L-Methionine  (cytosol)
   Genes: WP_081875305.1

120. SUF [2Fe-2S] regeneration
   [2Fe-1S] desulfurated iron-sulfur cluster + ATP + H2O + SufBCD scaffold complex + SufSE with bound sulfur => ADP + 5 H+ + Phosphate + SufBCD with bound [2Fe-2S] cluster + SufSE sulfur acceptor complex  (cytosol)
   Genes: WP_045444149.1 and WP_045444153.1 and WP_045444399.1 and WP_045445598.1 and WP_052379233.1

121. SUF [2Fe-2S] Synthesis II
   ATP + FADH2 + 2 Fe2+ + H2O + SufBCD with bound [2Fe-2S] cluster + 2 SufSE with bound sulfur => ADP + FAD + 7 H+ + Phosphate + SufBCD with two bound [2Fe-2S] clusters + 2 SufSE sulfur acceptor complex  (cytosol)

122. SUF [4Fe-4S] Reduction
   FADH2 + 2 H+ + SufBCD with two bound [2Fe-2S] clusters => FAD + SufBCD with bound [4Fe-4S] cluster  (cytosol)
   Genes: WP_045444149.1 and WP_045444153.1 and WP_052379233.1

123. SUF [4Fe-4S] Transfer
   4 H+ + SufBCD with bound [4Fe-4S] cluster => [4Fe-4S] iron-sulfur cluster + SufBCD scaffold complex  (cytosol)
   Genes: WP_045444149.1 and WP_045444153.1 and WP_052379233.1 and WP_081875356.1

124. SUF Cysteine desulfuration
   L-Cysteine + SufSE sulfur acceptor complex => L-Alanine + SufSE with bound sulfur  (cytosol)
   Genes: WP_045444399.1 and WP_045445598.1

125. SUF [2Fe-2S] Transfer
   4 H+ + SufBCD with bound [2Fe-2S] cluster => [2Fe-2S] iron-sulfur cluster + SufBCD scaffold complex  (cytosol)
   Genes: WP_045444149.1 and WP_045444153.1 and WP_052379233.1 and WP_081875356.1

126. 3-methyl-2-oxobutanoate hydroxymethyltransferase, EC 2.1.2.11
   3-Methyl-2-oxobutanoate + H2O + 5,10-Methylenetetrahydrofolate => 2-Dehydropantoate + 5,6,7,8-Tetrahydrofolate  (cytosol)
   Genes: WP_045447479.1

127. 2-dehydropantoate 2-reductase, EC 1.1.1.169
   2-Dehydropantoate + H+ + NADPH => NADP+ + (R)-Pantoate  (cytosol)
   Genes: WP_045444745.1

128. NAD diphosphatase, EC 3.6.1.9
   H2O + NAD+ => AMP + 2 H+ + NMN  (cytosol)
   Genes: WP_045444821.1 or WP_045446107.1

129. Nicotinamide-nucleotide adenylyltransferase, EC 2.7.7.18
   ATP + H+ + NMN => NAD+ + Diphosphate  (cytosol)

130. NAD kinase, EC 2.7.1.23
   ATP + NAD+ => ADP + H+ + NADP+  (cytosol)
   Genes: WP_045448099.1

131. NAD synthase (nh3), EC 6.3.1.5
   ATP + Deamino-NAD+ + Ammonium => AMP + H+ + NAD+ + Diphosphate  (cytosol)
   Genes: WP_045447585.1

132. Nmn hydrolysis, EC 3.1.3.5
   H2O + NMN => Phosphate + N Ribosylnicotinamide C11H15N2O5  (extracellular space)
   Genes: WP_045443902.1

133. Ribosylnicotinamide kinase, EC 2.7.1.22
   ATP + N Ribosylnicotinamide C11H15N2O5 => ADP + H+ + NMN  (cytosol)
   Genes: WP_045446537.1

134. Tyrosine lyase, EC 4.1.99.19
   S-Adenosyl-L-methionine + NADPH + L-Tyrosine => P-Cresol + 5'-Deoxyadenosine + Dehydroglycine + H+ + L-Methionine + NADP+  (cytosol)
   Genes: WP_045444213.1

Genes: WP_045445260.1, WP_045443522.1, WP_081875422.1, WP_045443924.1, WP_081875387.1, WP_045442798.1, WP_045442370.1, WP_045444609.1, WP_045449543.1, WP_045445035.1, WP_045449040.1, WP_052379159.1, WP_045449554.1, WP_045445374.1, WP_045443936.1, WP_045447742.1, WP_081875305.1, WP_045445347.1, WP_045443934.1, WP_045448093.1, WP_045441919.1, WP_045447856.1, WP_045447859.1, WP_045442792.1, WP_045442041.1, WP_045444791.1, WP_045448755.1, WP_045449279.1, WP_045449299.1, WP_045443318.1, WP_045447949.1, WP_045445350.1, WP_045448388.1, WP_045445472.1, WP_081875643.1, WP_045443338.1, WP_045448791.1, WP_081875658.1, WP_045443217.1, WP_045446383.1, WP_045442308.1, WP_045444745.1, WP_045443963.1, WP_045449317.1, WP_045444782.1, WP_045441832.1, WP_045445147.1, WP_045442455.1, WP_045449296.1, WP_045442859.1, WP_045443669.1, WP_045443941.1, WP_045447582.1, WP_045447609.1, WP_045449921.1, WP_081875414.1, WP_045441955.1, WP_045443905.1, WP_045448321.1, WP_045445237.1, WP_045445246.1, WP_045441635.1, WP_045449274.1, WP_081875352.1, WP_045444156.1, WP_045449030.1, WP_045448918.1, WP_045443884.1, WP_045446356.1, WP_045443876.1, WP_045447940.1, WP_045447479.1, WP_045445335.1, WP_045447937.1, WP_045444821.1, WP_045446107.1, WP_045448099.1, WP_045447585.1, WP_045443902.1, WP_045445493.1, WP_045442070.1, WP_045449012.1, WP_045448404.1, WP_045442853.1, WP_045444302.1, WP_045443254.1, WP_081875286.1, WP_045442812.1, WP_045442062.1, WP_045441831.1, WP_081875532.1, WP_045442530.1, WP_081875470.1, WP_045447625.1, WP_045442790.1, WP_045442794.1, WP_045446537.1, WP_045444149.1, WP_045444153.1, WP_045444399.1, WP_045445598.1, WP_052379233.1, WP_081875356.1, WP_081875443.1, WP_045447757.1, WP_045448914.1, WP_045442785.1, WP_045442047.1, WP_045444216.1, WP_081875321.1, WP_045444213.1, WP_045443969.1, WP_081875505.1, WP_045441833.1